Organism: Saccharomycodes ludwigii. Proteins placed by automatic annotation (unreviewed entries).

Sub-pathway: isopentenyl diphosphate from (R)-mevalonate
Step 1 of 3: mevalonate kinase (EC 2.7.1.36). Genes: SCODWIG_00084 (A0A376B0Z2)
  (R)-mevalonate + ATP = (R)-5-phosphomevalonate + ADP + H(+) [RHEA:17065]
Step 2 of 3: phosphomevalonate kinase (EC 2.7.4.2). Genes: SCODWIG_03792 (A0A376BD29)
  (R)-5-phosphomevalonate + ATP = (R)-5-diphosphomevalonate + ADP [RHEA:16341]
Step 3 of 3: diphosphomevalonate decarboxylase (EC 4.1.1.33). Genes: SCODWIG_02704 (A0A376B8B3)
  (R)-5-diphosphomevalonate + ATP = isopentenyl diphosphate + ADP + CO2 + phosphate [RHEA:23732]

Pathway: isopentenyl diphosphate biosynthesis via mevalonate pathway (isoprenoid biosynthesis) in Saccharomycodes ludwigii.
